Organism: Daucus carota
Source: MapMan bin assignment (PLAZA 5.0)

Genes assigned to this bin (3):
- DCAR_000895
- DCAR_006769
- DCAR_015929

MapMan bin: Lipid metabolism > lipid degradation > phospholipase activities > phospholipase D activities > phospholipase D (PLD-beta/gamma)
Identifier: 5.7.2.4.2
Parent bin: Lipid metabolism > lipid degradation > phospholipase activities > phospholipase D activities
